TNNI3K
Organism: Homo sapiens
Evidence: text mining, prediction, high-throughput screens or automatic expansion of pathway diagrams; not curated as such by hand
Identifier: Q59H18
Protein name: Serine/threonine-protein kinase TNNI3K

Text-mined or predicted regulation:
Transcription factors without a cited paper, each regulates transcription of TNNI3K: HES1, PAX8, SOX10 [ReMap, DoRothEA confidence D]